Cell Envelope Biosynthesis in Afifella marina DSM 2698
Subsystem of EMBL GEMs Afifella marina DSM 2698, a genome-scale metabolic model of Afifella marina DSM 2698. It holds 127 reactions and 47 genes.
The model file names no subsystems; reactions are grouped by the subsystem or pathway that their identifiers have in BiGG, VMH, KEGG or MetaCyc, so a group may be only a fragment of its pathway.

reaction | equation | compartment | EC | gene rule | PMID
3OAR40: 3-oxoacyl-[acyl-carrier-protein] reductase (n-C4:0) | Acetoacetyl-ACP + H+ + NADPH ⇌ (3R)-3-Hydroxyacyl-[acyl-carrier protein] + NADP+ | cytosol | 1.1.1.100 | WP_092809860.1 or WP_092810882.1 or WP_092813636.1 | -
3HAD40: 3-hydroxyacyl-[acyl-carrier-protein] dehydratase (n-C4:0) | (3R)-3-Hydroxyacyl-[acyl-carrier protein] → But-2-enoyl-[acyl-carrier protein] + H2O | cytosol | 4.2.1.58 | WP_092811904.1 | -
EAR40x: Enoyl-[acyl-carrier-protein] reductase (NADH) (n-C4:0) | But-2-enoyl-[acyl-carrier protein] + H+ + NADH → Butyryl-ACP (n-C4:0ACP) + NAD+ | cytosol | 2.3.1.- | WP_092809181.1 or WP_092811900.1 | -
3OAS60: 3-oxoacyl-[acyl-carrier-protein] synthase (n-C6:0) | Butyryl-ACP (n-C4:0ACP) + H+ + Malonyl-[acyl-carrier protein] → 3-Oxohexanoyl-[acyl-carrier protein] + Acyl carrier protein + CO2 | cytosol | 2.3.1.86 | WP_092810886.1 or WP_092811902.1 or WP_092812383.1 or WP_092816617.1 | -
3OAR60: 3-oxoacyl-[acyl-carrier-protein] reductase (n-C6:0) | 3-Oxohexanoyl-[acyl-carrier protein] + H+ + NADPH ⇌ (R)-3-Hydroxyhexanoyl-[acyl-carrier protein] + NADP+ | cytosol | 2.3.1.86 | WP_092809860.1 or WP_092810882.1 or WP_092813636.1 | -
3HAD60: 3-hydroxyacyl-[acyl-carrier-protein] dehydratase (n-C6:0) | (R)-3-Hydroxyhexanoyl-[acyl-carrier protein] → H2O + Trans-Hex-2-enoyl-[acyl-carrier protein] | cytosol | 4.2.1.59 | WP_092811904.1 | -
EAR60x: Enoyl-[acyl-carrier-protein] reductase (NADH) (n-C6:0) | H+ + NADH + Trans-Hex-2-enoyl-[acyl-carrier protein] → Hexanoyl-ACP (n-C6:0ACP) + NAD+ | cytosol | 2.3.1.- | WP_092809181.1 or WP_092811900.1 | -
3OAS80: 3-oxoacyl-[acyl-carrier-protein] synthase (n-C8:0) | H+ + Hexanoyl-ACP (n-C6:0ACP) + Malonyl-[acyl-carrier protein] → 3-Oxooctanoyl-[acyl-carrier protein] + Acyl carrier protein + CO2 | cytosol | 2.3.1.86 | WP_092810886.1 or WP_092811902.1 or WP_092812383.1 or WP_092816617.1 | -
3OAR80: 3-oxoacyl-[acyl-carrier-protein] reductase (n-C8:0) | 3-Oxooctanoyl-[acyl-carrier protein] + H+ + NADPH ⇌ (R)-3-Hydroxyoctanoyl-[acyl-carrier protein] + NADP+ | cytosol | 2.3.1.86 | WP_092809860.1 or WP_092810882.1 or WP_092813636.1 | -
3HAD80: 3-hydroxyacyl-[acyl-carrier-protein] dehydratase (n-C8:0) | (R)-3-Hydroxyoctanoyl-[acyl-carrier protein] → H2O + Trans-Oct-2-enoyl-[acyl-carrier protein] | cytosol | 4.2.1.59 | WP_092811904.1 | -
EAR80x: Enoyl-[acyl-carrier-protein] reductase (NADH) (n-C8:0) | H+ + NADH + Trans-Oct-2-enoyl-[acyl-carrier protein] → NAD+ + Octanoyl-ACP (n-C8:0ACP) | cytosol | 2.3.1.- | WP_092809181.1 or WP_092811900.1 | -
3OAS100: 3-oxoacyl-[acyl-carrier-protein] synthase (n-C10:0) | H+ + Malonyl-[acyl-carrier protein] + Octanoyl-ACP (n-C8:0ACP) → 3-Oxodecanoyl-[acyl-carrier protein] + Acyl carrier protein + CO2 | cytosol | 2.3.1.86 | WP_092810886.1 or WP_092811902.1 or WP_092812383.1 or WP_092816617.1 | -
3OAR100: 3-oxoacyl-[acyl-carrier-protein] reductase (n-C10:0) | 3-Oxodecanoyl-[acyl-carrier protein] + H+ + NADPH ⇌ (R)-3-Hydroxydecanoyl-[acyl-carrier protein] + NADP+ | cytosol | 2.3.1.86 | WP_092809860.1 or WP_092810882.1 or WP_092813636.1 | -
3HAD100: 3-hydroxyacyl-[acyl-carrier-protein] dehydratase (n-C10:0) | (R)-3-Hydroxydecanoyl-[acyl-carrier protein] → H2O + Trans-Dec-2-enoyl-[acyl-carrier protein] | cytosol | 4.2.1.59 | WP_092811904.1 | -
EAR100x: Enoyl-[acyl-carrier-protein] reductase (NADH) (n-C10:0) | H+ + NADH + Trans-Dec-2-enoyl-[acyl-carrier protein] → Decanoyl-ACP (n-C10:0ACP) + NAD+ | cytosol | 2.3.1.- | WP_092809181.1 or WP_092811900.1 | -
3OAS120: 3-oxoacyl-[acyl-carrier-protein] synthase (n-C12:0) | Decanoyl-ACP (n-C10:0ACP) + H+ + Malonyl-[acyl-carrier protein] → 3-Oxododecanoyl-[acyl-carrier protein] + Acyl carrier protein + CO2 | cytosol | 2.3.1.86 | WP_092810886.1 or WP_092811902.1 or WP_092812383.1 or WP_092816617.1 | -
3OAR120: 3-oxoacyl-[acyl-carrier-protein] reductase (n-C12:0) | 3-Oxododecanoyl-[acyl-carrier protein] + H+ + NADPH ⇌ (R)-3-Hydroxydodecanoyl-[acyl-carrier protein] + NADP+ | cytosol | 2.3.1.86 | WP_092809860.1 or WP_092810882.1 or WP_092813636.1 | -
3HAD120: 3-hydroxyacyl-[acyl-carrier-protein] dehydratase (n-C12:0) | (R)-3-Hydroxydodecanoyl-[acyl-carrier protein] → H2O + Trans-Dodec-2-enoyl-[acyl-carrier protein] | cytosol | 4.2.1.59 | WP_092811904.1 | -
EAR120x: Enoyl-[acyl-carrier-protein] reductase (NADH) (n-C12:0) | H+ + NADH + Trans-Dodec-2-enoyl-[acyl-carrier protein] → Dodecanoyl-ACP (n-C12:0ACP) + NAD+ | cytosol | 2.3.1.- | WP_092809181.1 or WP_092811900.1 | -
3OAS140: 3-oxoacyl-[acyl-carrier-protein] synthase (n-C14:0) | Dodecanoyl-ACP (n-C12:0ACP) + H+ + Malonyl-[acyl-carrier protein] → 3-Oxotetradecanoyl-[acyl-carrier protein] + Acyl carrier protein + CO2 | cytosol | 2.3.1.86 | WP_092810886.1 or WP_092811902.1 or WP_092812383.1 or WP_092816617.1 | -
3OAR140: 3-oxoacyl-[acyl-carrier-protein] reductase (n-C14:0) | 3-Oxotetradecanoyl-[acyl-carrier protein] + H+ + NADPH ⇌ (R)-3-Hydroxytetradecanoyl-[acyl-carrier protein] + NADP+ | cytosol | 2.3.1.86 | WP_092809860.1 or WP_092810882.1 or WP_092813636.1 | -
3HAD140: 3-hydroxyacyl-[acyl-carrier-protein] dehydratase (n-C14:0) | (R)-3-Hydroxytetradecanoyl-[acyl-carrier protein] → H2O + Trans-Tetradec-2-enoyl-[acyl-carrier protein] | cytosol | 4.2.1.59 | WP_092811904.1 | -
EAR140x: Enoyl-[acyl-carrier-protein] reductase (NADH) (n-C14:0) | H+ + NADH + Trans-Tetradec-2-enoyl-[acyl-carrier protein] → Myristoyl-ACP (n-C14:0ACP) + NAD+ | cytosol | 2.3.1.- | WP_092809181.1 or WP_092811900.1 | -
3OAS160: 3-oxoacyl-[acyl-carrier-protein] synthase (n-C16:0) | H+ + Malonyl-[acyl-carrier protein] + Myristoyl-ACP (n-C14:0ACP) → 3-Oxohexadecanoyl-[acyl-carrier protein] + Acyl carrier protein + CO2 | cytosol | 2.3.1.86 | WP_092810886.1 or WP_092811902.1 or WP_092812383.1 or WP_092816617.1 | -
3OAR160: 3-oxoacyl-[acyl-carrier-protein] reductase (n-C16:0) | 3-Oxohexadecanoyl-[acyl-carrier protein] + H+ + NADPH ⇌ R-3-hydroxypalmitoyl-[acyl-carrier protein] + NADP+ | cytosol | 2.3.1.86 | WP_092809860.1 or WP_092810882.1 or WP_092813636.1 | -
3HAD160: 3-hydroxyacyl-[acyl-carrier-protein] dehydratase (n-C16:0) | R-3-hydroxypalmitoyl-[acyl-carrier protein] → H2O + Trans-Hexadec-2-enoyl-[acyl-carrier protein] | cytosol | 4.2.1.59 | WP_092811904.1 | -
EAR160x: Enoyl-[acyl-carrier-protein] reductase (NADH) (n-C16:0) | H+ + NADH + Trans-Hexadec-2-enoyl-[acyl-carrier protein] → NAD+ + Palmitoyl-ACP (n-C16:0ACP) | cytosol | 1.3.1.9 | WP_092809181.1 or WP_092811900.1 | -
3OAS180: 3-oxoacyl-[acyl-carrier-protein] synthase (n-C18:0) | H+ + Malonyl-[acyl-carrier protein] + Palmitoyl-ACP (n-C16:0ACP) → 3-Oxooctadecanoyl-[acyl-carrier protein] + Acyl carrier protein + CO2 | cytosol | 2.3.1.41 | WP_092810886.1 or WP_092811902.1 or WP_092812383.1 or WP_092816617.1 | -
3OAR180: 3-oxoacyl-[acyl-carrier-protein] reductase (n-C18:0) | 3-Oxooctadecanoyl-[acyl-carrier protein] + H+ + NADPH ⇌ (R)-3-Hydroxyoctadecanoyl-[acyl-carrier protein] + NADP+ | cytosol | 1.1.1.100 | WP_092809860.1 or WP_092810882.1 or WP_092813636.1 | -
3HAD180: 3-hydroxyacyl-[acyl-carrier-protein] dehydratase (n-C18:0) | (R)-3-Hydroxyoctadecanoyl-[acyl-carrier protein] → H2O + Trans-octadec-2-enoyl-[acyl-carrier protein] | cytosol | 4.2.1.61 | WP_092811904.1 | -
EAR180x: Enoyl-[acyl-carrier-protein] reductase (NADH) (n-C18:0) | H+ + NADH + Trans-octadec-2-enoyl-[acyl-carrier protein] → NAD+ + Octadecanoyl-ACP (n-C18:0ACP) | cytosol | 1.3.1.9 | WP_092809181.1 or WP_092811900.1 | -
EAR180y: Enoyl-[acyl-carrier-protein] reductase (NADPH) (n-C18:0) | H+ + NADPH + Trans-octadec-2-enoyl-[acyl-carrier protein] → NADP+ + Octadecanoyl-ACP (n-C18:0ACP) | cytosol | 1.3.1.10 | WP_092809181.1 or WP_092811900.1 | -
AACPS1: Acyl-[acyl-carrier-protein] synthetase (n-C14:0) | Acyl carrier protein + ATP + Tetradecanoate (n-C14:0) → AMP + Myristoyl-ACP (n-C14:0ACP) + Diphosphate | cytosol | 6.2.1.20 | WP_092816541.1 | -
AACPS2: Acyl-[acyl-carrier-protein] synthetase  (n-C14:1) | Acyl carrier protein + ATP + Tetradecenoate (n-C14:1) → AMP + Diphosphate + Cis-tetradec-7-enoyl-[acyl-carrier protein] (n-C14:1) | cytosol | 6.2.1.20 | WP_092816541.1 | -
3OAS161: 3-oxoacyl-[acyl-carrier-protein] synthase (n-C16:1) | H+ + Malonyl-[acyl-carrier protein] + Cis-tetradec-7-enoyl-[acyl-carrier protein] (n-C14:1) → 3-oxo-cis-palm-9-eoyl-[acyl-carrier protein] + Acyl carrier protein + CO2 | cytosol | 2.3.1.41 | WP_092810886.1 or WP_092811902.1 or WP_092812383.1 or WP_092816617.1 | -
3OAR161: 3-oxoacyl-[acyl-carrier-protein] reductase (n-C16:1) | 3-oxo-cis-palm-9-eoyl-[acyl-carrier protein] + H+ + NADPH → (R)-3-hydroxy-cis-palm-9-eoyl-[acyl-carrier protein] + NADP+ | cytosol | 1.1.1.100 | WP_092809860.1 or WP_092810882.1 or WP_092813636.1 | -
3HAD161: 3-hydroxyacyl-[acyl-carrier-protein] dehydratase (n-C16:1) | (R)-3-hydroxy-cis-palm-9-eoyl-[acyl-carrier protein] → H2O + Trans-3-cis-9-palmitoleoyl-[acyl-carrier protein] | cytosol | 4.2.1.61 | WP_092811904.1 | -
EAR161x: Enoyl-[acyl-carrier-protein] reductase (NADH) (n-C16:1) | H+ + NADH + Trans-3-cis-9-palmitoleoyl-[acyl-carrier protein] → Cis-hexadec-9-enoyl-[acyl-carrier protein] (n-C16:1) + NAD+ | cytosol | 1.3.1.9 | WP_092809181.1 or WP_092811900.1 | -
3OAS181: 3-oxoacyl-[acyl-carrier-protein] synthase (n-C18:1) | H+ + Cis-hexadec-9-enoyl-[acyl-carrier protein] (n-C16:1) + Malonyl-[acyl-carrier protein] → 3-oxo-cis-vacc-11-enoyl-[acyl-carrier protein] + Acyl carrier protein + CO2 | cytosol | 2.3.1.179 | WP_092810886.1 or WP_092811902.1 or WP_092812383.1 or WP_092816617.1 | -
3OAR181: 3-oxoacyl-[acyl-carrier-protein] reductase (n-C18:1) | 3-oxo-cis-vacc-11-enoyl-[acyl-carrier protein] + H+ + NADPH → (R)-3-hydroxy-cis-vacc-11-enoyl-[acyl-carrier protein] + NADP+ | cytosol | 1.1.1.100 | WP_092809860.1 or WP_092810882.1 or WP_092813636.1 | -
3HAD181: 3-hydroxyacyl-[acyl-carrier-protein] dehydratase (n-C18:1) | (R)-3-hydroxy-cis-vacc-11-enoyl-[acyl-carrier protein] → H2O + Trans-3-cis-11-vacceoyl-[acyl-carrier protein] | cytosol | 4.2.1.61 | WP_092811904.1 | -
EAR181x: Enoyl-[acyl-carrier-protein] reductase (NADH) (n-C18:1) | H+ + NADH + Trans-3-cis-11-vacceoyl-[acyl-carrier protein] → NAD+ + Cis-octadec-11-enoyl-[acyl-carrier protein] (n-C18:1) | cytosol | 1.3.1.9 | WP_092809181.1 or WP_092811900.1 | -
EAR181y: Enoyl-[acyl-carrier-protein] reductase (NADPH) (n-C18:1) | H+ + NADPH + Trans-3-cis-11-vacceoyl-[acyl-carrier protein] → NADP+ + Cis-octadec-11-enoyl-[acyl-carrier protein] (n-C18:1) | cytosol | 1.3.1.10 | WP_092809181.1 or WP_092811900.1 | -
AACPS3: Acyl-[acyl-carrier-protein] synthetase  (n-C16:0) | Acyl carrier protein + ATP + Hexadecanoate (n-C16:0) → AMP + Palmitoyl-ACP (n-C16:0ACP) + Diphosphate | cytosol | 6.2.1.20 | WP_092816541.1 | -
AACPS4: Acyl-[acyl-carrier-protein] synthetase  (n-C16:1) | Acyl carrier protein + ATP + Hexadecenoate (n-C16:1) → AMP + Cis-hexadec-9-enoyl-[acyl-carrier protein] (n-C16:1) + Diphosphate | cytosol | - | WP_092816541.1 | -
AACPS5: Acyl-[acyl-carrier-protein] synthetase  (n-C18:1) | Acyl carrier protein + ATP + Octadecenoate (n-C18:1) → AMP + Cis-octadec-11-enoyl-[acyl-carrier protein] (n-C18:1) + Diphosphate | cytosol | - | WP_092816541.1 | -
AACPS6: Acyl-[acyl-carrier-protein] synthetase  (n-C18:0) | Acyl carrier protein + ATP + Octadecanoate (n-C18:0) → AMP + Octadecanoyl-ACP (n-C18:0ACP) + Diphosphate | cytosol | 6.2.1.20 | WP_092816541.1 | -
AACPS7: Acyl-[acyl-carrier-protein] synthetase  (n-C12:0) | Acyl carrier protein + ATP + Dodecanoate (n-C12:0) → AMP + Dodecanoyl-ACP (n-C12:0ACP) + Diphosphate | cytosol | 6.2.1. | WP_092816541.1 | -
AACPS8: Acyl-[acyl-carrier-protein] synthetase  (n-C10:0) | Acyl carrier protein + ATP + Decanoate (n-C10:0) → AMP + Decanoyl-ACP (n-C10:0ACP) + Diphosphate | cytosol | 6.2.1.20 | WP_092816541.1 | -
AACPS9: Acyl-[acyl-carrier-protein] synthetase  (n-C8:0) | Acyl carrier protein + ATP + Octanoate (n-C8:0) → AMP + Octanoyl-ACP (n-C8:0ACP) + Diphosphate | cytosol | 6.2.1. | WP_092816541.1 | -
EAR161y: Enoyl-[acyl-carrier-protein] reductase (NADPH) (n-C16:1) | H+ + NADPH + Trans-3-cis-9-palmitoleoyl-[acyl-carrier protein] → Cis-hexadec-9-enoyl-[acyl-carrier protein] (n-C16:1) + NADP+ | cytosol | 1.3.1.10 | WP_092809181.1 or WP_092811900.1 | -
EAR160y: Enoyl-[acyl-carrier-protein] reductase (NADPH) (n-C16:0) | H+ + NADPH + Trans-Hexadec-2-enoyl-[acyl-carrier protein] → NADP+ + Palmitoyl-ACP (n-C16:0ACP) | cytosol | 1.3.1.10 | WP_092809181.1 or WP_092811900.1 | -
EAR140y: Enoyl-[acyl-carrier-protein] reductase (NADPH) (n-C14:0) | H+ + NADPH + Trans-Tetradec-2-enoyl-[acyl-carrier protein] → Myristoyl-ACP (n-C14:0ACP) + NADP+ | cytosol | 2.3.1.86 | WP_092809181.1 or WP_092811900.1 | -
EAR120y: Enoyl-[acyl-carrier-protein] reductase (NADPH) (n-C12:0) | H+ + NADPH + Trans-Dodec-2-enoyl-[acyl-carrier protein] → Dodecanoyl-ACP (n-C12:0ACP) + NADP+ | cytosol | 2.3.1.86 | WP_092809181.1 or WP_092811900.1 | -
EAR100y: Enoyl-[acyl-carrier-protein] reductase (NADPH) (n-C10:0) | H+ + NADPH + Trans-Dec-2-enoyl-[acyl-carrier protein] → Decanoyl-ACP (n-C10:0ACP) + NADP+ | cytosol | 2.3.1.86 | WP_092809181.1 or WP_092811900.1 | -
T2DECAI: Trans-2-decenoyl-ACP isomerase | Trans-Dec-2-enoyl-[acyl-carrier protein] ⇌ Cis-dec-3-enoyl-[acyl-carrier protein] (n-C10:1) | cytosol | - | WP_092811904.1 | -
3OAS121: 3-oxoacyl-[acyl-carrier-protein] synthase (n-C12:1) | Cis-dec-3-enoyl-[acyl-carrier protein] (n-C10:1) + H+ + Malonyl-[acyl-carrier protein] → 3-oxo-cis-dodec-5-enoyl-[acyl-carrier protein] + Acyl carrier protein + CO2 | cytosol | 2.3.1.41 | WP_092810886.1 or WP_092811902.1 or WP_092812383.1 or WP_092816617.1 | -
3OAR121: 3-oxoacyl-[acyl-carrier-protein] reductase (n-C12:1) | 3-oxo-cis-dodec-5-enoyl-[acyl-carrier protein] + H+ + NADPH → (R)-3-hydroxy-cis-dodec-5-enoyl-[acyl-carrier protein] + NADP+ | cytosol | 1.1.1.100 | WP_092809860.1 or WP_092810882.1 or WP_092813636.1 | -
3HAD121: 3-hydroxyacyl-[acyl-carrier-protein] dehydratase (n-C12:1) | (R)-3-hydroxy-cis-dodec-5-enoyl-[acyl-carrier protein] → H2O + Trans-3-cis-5-dodecenoyl-[acyl-carrier protein] | cytosol | 4.2.1.61 | WP_092811904.1 | -
EAR121x: Enoyl-[acyl-carrier-protein] reductase (NADH) (n-C12:1) | H+ + NADH + Trans-3-cis-5-dodecenoyl-[acyl-carrier protein] → Cis-dodec-5-enoyl-[acyl-carrier protein] (n-C12:1) + NAD+ | cytosol | 1.3.1.9 | WP_092809181.1 or WP_092811900.1 | -
3OAS141: 3-oxoacyl-[acyl-carrier-protein] synthase (n-C14:1) | Cis-dodec-5-enoyl-[acyl-carrier protein] (n-C12:1) + H+ + Malonyl-[acyl-carrier protein] → 3-oxo-cis-myristol-7-eoyl-[acyl-carrier protein] + Acyl carrier protein + CO2 | cytosol | 2.3.1.41 | WP_092810886.1 or WP_092811902.1 or WP_092812383.1 or WP_092816617.1 | -
3OAR141: 3-oxoacyl-[acyl-carrier-protein] reductase (n-C14:1) | 3-oxo-cis-myristol-7-eoyl-[acyl-carrier protein] + H+ + NADPH → (R)-3-hydroxy-cis-myristol-7-eoyl-[acyl-carrier protein] + NADP+ | cytosol | 1.1.1.100 | WP_092809860.1 or WP_092810882.1 or WP_092813636.1 | -
3HAD141: 3-hydroxyacyl-[acyl-carrier-protein] dehydratase (n-C14:1) | (R)-3-hydroxy-cis-myristol-7-eoyl-[acyl-carrier protein] → H2O + Trans-3-cis-7-myristoleoyl-[acyl-carrier protein] | cytosol | 4.2.1.61 | WP_092811904.1 | -
EAR141x: Enoyl-[acyl-carrier-protein] reductase (NADH) (n-C14:1) | H+ + NADH + Trans-3-cis-7-myristoleoyl-[acyl-carrier protein] → NAD+ + Cis-tetradec-7-enoyl-[acyl-carrier protein] (n-C14:1) | cytosol | 1.3.1.9 | WP_092809181.1 or WP_092811900.1 | -
EAR141y: Enoyl-[acyl-carrier-protein] reductase (NADPH) (n-C14:1) | H+ + NADPH + Trans-3-cis-7-myristoleoyl-[acyl-carrier protein] → NADP+ + Cis-tetradec-7-enoyl-[acyl-carrier protein] (n-C14:1) | cytosol | 1.3.1.10 | WP_092809181.1 or WP_092811900.1 | -
EAR121y: Enoyl-[acyl-carrier-protein] reductase (NADPH) (n-C12:1) | H+ + NADPH + Trans-3-cis-5-dodecenoyl-[acyl-carrier protein] → Cis-dodec-5-enoyl-[acyl-carrier protein] (n-C12:1) + NADP+ | cytosol | 1.3.1.10 | WP_092809181.1 or WP_092811900.1 | -
EAR80y: Enoyl-[acyl-carrier-protein] reductase (NADPH) (n-C8:0) | H+ + NADPH + Trans-Oct-2-enoyl-[acyl-carrier protein] → NADP+ + Octanoyl-ACP (n-C8:0ACP) | cytosol | 2.3.1.86 | WP_092809181.1 or WP_092811900.1 | -
EAR60y: Enoyl-[acyl-carrier-protein] reductase (NADPH) (n-C6:0) | H+ + NADPH + Trans-Hex-2-enoyl-[acyl-carrier protein] → Hexanoyl-ACP (n-C6:0ACP) + NADP+ | cytosol | 2.3.1.86 | WP_092809181.1 or WP_092811900.1 | -
EAR40y: Enoyl-[acyl-carrier-protein] reductase (NADPH) (n-C4:0) | But-2-enoyl-[acyl-carrier protein] + H+ + NADPH → Butyryl-ACP (n-C4:0ACP) + NADP+ | cytosol | 2.3.1.86 | WP_092809181.1 or WP_092811900.1 | -
ALAALAr: D-alanine-D-alanine ligase (reversible) | 2 D-Alanine + ATP ⇌ ADP + D-Alanyl-D-alanine + H+ + Phosphate | cytosol | 6.3.2.4 | WP_092811382.1 or WP_092811514.1 | -
UGMDDS: UDP-N-acetylmuramoyl-L-alanyl-D-glutamyl-meso-2,6-diaminopimeloyl-D-alanyl-D-alanine synthetase | D-Alanyl-D-alanine + ATP + UDP-N-acetylmuramoyl-L-alanyl-D-gamma-glutamyl-meso-2,6-diaminopimelate → ADP + H+ + Phosphate + UDP-N-acetylmuramoyl-L-alanyl-D-glutamyl-meso-2,6-diaminopimeloyl-D-alanyl-D-alanine | cytosol | 6.3.2.10 | WP_092811013.1 | -
PAPPT3: Phospho-N-acetylmuramoyl-pentapeptide-transferase (meso-2,6-diaminopimelate) | Undecaprenyl phosphate + UDP-N-acetylmuramoyl-L-alanyl-D-glutamyl-meso-2,6-diaminopimeloyl-D-alanyl-D-alanine → Undecaprenyl-diphospho-N-acetylmuramoyl-L-alanyl-D-glutamyl-meso-2,6-diaminopimeloyl-D-alanyl-D-alanine + UMP | cytosol | 2.7.8.13 | WP_092811015.1 | -
UAGPT3: UDP-N-acetylglucosamine-N-acetylmuramyl-(pentapeptide)pyrophosphoryl-undecaprenol N-acetylglucosamine transferase | UDP-N-acetyl-D-glucosamine + Undecaprenyl-diphospho-N-acetylmuramoyl-L-alanyl-D-glutamyl-meso-2,6-diaminopimeloyl-D-alanyl-D-alanine → H+ + Undecaprenyl-diphospho-N-acetylmuramoyl-(N-acetylglucosamine)-L-ala-D-glu-meso-2,6-diaminopimeloyl-D-ala-D-ala + UDP | cytosol | 2.4.1.227 | WP_092809295.1 or WP_092811022.1 | -
FACOAL100t2pp: Fatty-acid-CoA ligase (decanoate transport via vectoral Co-A coupling) | ATP [cytosol] + CoA [cytosol] + Decanoate (n-C10:0) [periplasm] + H+ [periplasm] → AMP [cytosol] + Decanoyl-CoA (n-C10:0CoA) [cytosol] + H+ [cytosol] + Diphosphate [cytosol] | several | - | WP_092809046.1 or WP_092809258.1 or WP_092810066.1 | -
FACOAE100: Fatty-acid-CoA thioesterase (decanoate) | Decanoyl-CoA (n-C10:0CoA) + H2O → CoA + Decanoate (n-C10:0) + H+ | cytosol | 3.1.2.2 | WP_092812023.1 | -
FACOAL120t2pp: Fatty-acid-CoA ligase (dodecanoate transport via vectoral Co-A coupling) | ATP [cytosol] + CoA [cytosol] + Dodecanoate (n-C12:0) [periplasm] + H+ [periplasm] → AMP [cytosol] + Dodecanoyl-CoA (n-C12:0CoA) [cytosol] + H+ [cytosol] + Diphosphate [cytosol] | several | - | WP_092809046.1 or WP_092809258.1 or WP_092810066.1 | -
FACOAE120: Fatty-acid-CoA thioesterase (dodecanoate) | Dodecanoyl-CoA (n-C12:0CoA) + H2O → CoA + Dodecanoate (n-C12:0) + H+ | cytosol | 3.1.2.2 | WP_092812023.1 | -
FACOAL140t2pp: Fatty-acid-CoA ligase (tetradecanoate transport via vectoral Co-A coupling) | ATP [cytosol] + CoA [cytosol] + H+ [periplasm] + Tetradecanoate (n-C14:0) [periplasm] → AMP [cytosol] + H+ [cytosol] + Diphosphate [cytosol] + Tetradecanoyl-CoA (n-C14:0CoA) [cytosol] | several | - | WP_092809046.1 or WP_092809258.1 or WP_092810066.1 | -
FACOAE140: Fatty-acid-CoA thioesterase (tetradecanoate) | H2O + Tetradecanoyl-CoA (n-C14:0CoA) → CoA + H+ + Tetradecanoate (n-C14:0) | cytosol | 3.1.2.2 | WP_092809068.1 or WP_092812023.1 | -
FACOAL141t2pp: Fatty-acid-CoA ligase (tetradecenoate transport via vectoral Co-A coupling) | ATP [cytosol] + CoA [cytosol] + H+ [periplasm] + Tetradecenoate (n-C14:1) [periplasm] → AMP [cytosol] + H+ [cytosol] + Diphosphate [cytosol] + Tetradecenoyl-CoA (n-C14:1CoA) [cytosol] | several | - | WP_092809258.1 or WP_092810066.1 | -
FACOAE141: Fatty-acid-CoA thioesterase (tetradecenoate) | H2O + Tetradecenoyl-CoA (n-C14:1CoA) → CoA + H+ + Tetradecenoate (n-C14:1) | cytosol | - | WP_092812023.1 | -
FACOAL160t2pp: Fatty-acid-CoA ligase (hexadecanoate transport via vectoral Co-A coupling) | ATP [cytosol] + CoA [cytosol] + H+ [periplasm] + Hexadecanoate (n-C16:0) [periplasm] → AMP [cytosol] + H+ [cytosol] + Palmitoyl-CoA (n-C16:0CoA) [cytosol] + Diphosphate [cytosol] | several | - | WP_092809046.1 or WP_092809258.1 or WP_092810066.1 | -
FACOAE160: Fatty-acid-CoA thioesterase (hexadecanoate) | H2O + Palmitoyl-CoA (n-C16:0CoA) → CoA + H+ + Hexadecanoate (n-C16:0) | cytosol | 3.1.2.22 | WP_092809068.1 or WP_092812023.1 | -
FACOAL161t2pp: Fatty-acid-CoA ligase (hexadecenoate transport via vectoral Co-A coupling) | ATP [cytosol] + CoA [cytosol] + H+ [periplasm] + Hexadecenoate (n-C16:1) [periplasm] → AMP [cytosol] + H+ [cytosol] + Hexadecenoyl-CoA (n-C16:1CoA) [cytosol] + Diphosphate [cytosol] | several | - | WP_092809258.1 or WP_092810066.1 | -
FACOAE161: Fatty-acid-CoA thioesterase (hexadecenoate) | H2O + Hexadecenoyl-CoA (n-C16:1CoA) → CoA + H+ + Hexadecenoate (n-C16:1) | cytosol | - | WP_092809068.1 or WP_092812023.1 | -
FACOAL180t2pp: Fatty-acid-CoA ligase (octadecanoate transport via vectoral Co-A coupling) | ATP [cytosol] + CoA [cytosol] + H+ [periplasm] + Octadecanoate (n-C18:0) [periplasm] → AMP [cytosol] + H+ [cytosol] + Diphosphate [cytosol] + Stearoyl-CoA (n-C18:0CoA) [cytosol] | several | - | WP_092809258.1 or WP_092810066.1 | -
FACOAE180: Fatty-acid-CoA thioesterase (octadecanoate) | H2O + Stearoyl-CoA (n-C18:0CoA) → CoA + H+ + Octadecanoate (n-C18:0) | cytosol | 3.1.2.2 | WP_092812023.1 | -
FACOAL181t2pp: Fatty-acid-CoA ligase (octadecenoate transport via vectoral Co-A coupling) | ATP [cytosol] + CoA [cytosol] + H+ [periplasm] + Octadecenoate (n-C18:1) [periplasm] → AMP [cytosol] + H+ [cytosol] + Octadecenoyl-CoA (n-C18:1CoA) [cytosol] + Diphosphate [cytosol] | several | - | WP_092809258.1 or WP_092810066.1 | -
FACOAE181: Fatty-acid-CoA thioesterase (octadecenoate) | H2O + Octadecenoyl-CoA (n-C18:1CoA) → CoA + H+ + Octadecenoate (n-C18:1) | cytosol | - | WP_092812023.1 | -
FACOAL60t2pp: Fatty-acid-CoA ligase (hexanoate transport via vectoral Co-A coupling) | ATP [cytosol] + CoA [cytosol] + H+ [periplasm] + Hexanoate (n-C6:0) [periplasm] → AMP [cytosol] + H+ [cytosol] + Hexanoyl-CoA (n-C6:0CoA) [cytosol] + Diphosphate [cytosol] | several | - | WP_092809046.1 or WP_092809258.1 or WP_092810066.1 | -
FACOAE60: Fatty-acid-CoA thioesterase (hexanoate) | H2O + Hexanoyl-CoA (n-C6:0CoA) → CoA + H+ + Hexanoate (n-C6:0) | cytosol | - | WP_092812023.1 | -
FACOAL80t2pp: Fatty-acid-CoA ligase (octanoate transport via vectoral Co-A coupling) | ATP [cytosol] + CoA [cytosol] + H+ [periplasm] + Octanoate (n-C8:0) [periplasm] → AMP [cytosol] + H+ [cytosol] + Octanoyl-CoA (n-C8:0CoA) [cytosol] + Diphosphate [cytosol] | several | - | WP_092809046.1 or WP_092809258.1 or WP_092810066.1 | -
FACOAE80: Fatty-acid-CoA thioesterase (octanoate) | H2O + Octanoyl-CoA (n-C8:0CoA) → CoA + H+ + Octanoate (n-C8:0) | cytosol | - | WP_092812023.1 | -
G1PACT: Glucosamine-1-phosphate N-acetyltransferase | Acetyl-CoA + D-Glucosamine 1-phosphate → N-Acetyl-D-glucosamine 1-phosphate + CoA + H+ | cytosol | 2.3.1.157 | WP_092812174.1 | -
UAGDP: UDP-N-acetylglucosamine diphosphorylase | N-Acetyl-D-glucosamine 1-phosphate + H+ + UTP → Diphosphate + UDP-N-acetyl-D-glucosamine | cytosol | 2.7.7.23 | WP_092812174.1 | -
UAGCVT: UDP-N-acetylglucosamine 1-carboxyvinyltransferase | Phosphoenolpyruvate + UDP-N-acetyl-D-glucosamine → Phosphate + UDP-N-acetyl-3-O-(1-carboxyvinyl)-D-glucosamine | cytosol | 2.5.1.7 | WP_092808998.1 | -
UAPGR: UDP-N-acetylenolpyruvoylglucosamine reductase | H+ + NADPH + UDP-N-acetyl-3-O-(1-carboxyvinyl)-D-glucosamine → NADP+ + UDP-N-acetylmuramate | cytosol | 1.3.1.98 | WP_092811380.1 | -
UAMAS: UDP-N-acetylmuramoyl-L-alanine synthetase | L-Alanine + ATP + UDP-N-acetylmuramate → ADP + H+ + Phosphate + UDP-N-acetylmuramoyl-L-alanine | cytosol | 6.3.2.8 | WP_092811024.1 | -
UAMAGS: UDP-N-acetylmuramoyl-L-alanyl-D-glutamate synthetase | ATP + D-Glutamate + UDP-N-acetylmuramoyl-L-alanine → ADP + H+ + Phosphate + UDP-N-acetylmuramoyl-L-alanyl-D-glutamate | cytosol | 6.3.2.9 | WP_092811018.1 | -
UAAGDS: UDP-N-acetylmuramoyl-L-alanyl-D-glutamyl-meso-2,6-diaminopimelate synthetase | Meso-2,6-Diaminoheptanedioate + ATP + UDP-N-acetylmuramoyl-L-alanyl-D-glutamate → ADP + H+ + Phosphate + UDP-N-acetylmuramoyl-L-alanyl-D-gamma-glutamyl-meso-2,6-diaminopimelate | cytosol | 6.3.2.13 | WP_092811011.1 | -
G1PCTYT: Alpha-D-glucose cytidylyltransferase | CTP + D-Glucose 1-phosphate + H+ ⇌ Diphosphate + CDP-glucose | cytosol | 2.7.7.33 | - | -
CDPGLC46DH: CDP glucose 4 6 dehydratase | CDP-glucose → H2O + CDP-4-dehydro-6-deoxy-D-glucose | cytosol | 4.2.1.45 | - | -
CDP4D6DGLCRx: CDP 4 dehydro 6 deoxyglucose reductase | H+ + NADH + CDP-4-dehydro-6-deoxy-D-glucose → H2O + NAD+ + CDP-4-dehydro-3-6-dideoxy-D-glucose | cytosol | - | - | -
CDPABEQS: CDP abequose synthase | H+ + NADH + CDP-4-dehydro-3-6-dideoxy-D-glucose → NAD+ + CDP-abequose | cytosol | - | - | -
UDCPAT: Abequosyl transferase | CDP-abequose + Undecaprenyl diphosphate galactose-rhamnose-mannose → CDP + H+ + Undecaprenyl diphosphate galactose-rhamnose-mannose-abequose | cytosol | - | - | -
OACT: O-antigen Acetyl-Transferase | Acetyl-CoA + Undecaprenyl diphosphate galactose-rhamnose-mannose-abequose → CoA + Undecaprenyl diphosphate galactose-rhamnose-mannose-abequose-acetyl | cytosol | - | - | -
G1PTT: Glucose-1-phosphate thymidylyltransferase | DTTP + D-Glucose 1-phosphate + H+ → DTDPglucose + Diphosphate | cytosol | 2.7.7.24 | WP_092811600.1 | -
TDPGDH: DTDPglucose 4,6-dehydratase | DTDPglucose → DTDP-4-dehydro-6-deoxy-D-glucose + H2O | cytosol | 4.2.1.46 | WP_092811602.1 or WP_092811646.1 | -
TDPDRE: DTDP-4-dehydrorhamnose 3,5-epimerase | DTDP-4-dehydro-6-deoxy-D-glucose → DTDP-4-dehydro-6-deoxy-L-mannose | cytosol | 5.1.3.13 | WP_092812076.1 | -
TDPDRR: DTDP-4-dehydrorhamnose reductase | DTDP-4-dehydro-6-deoxy-L-mannose + H+ + NADPH → DTDP-L-rhamnose + NADP+ | cytosol | 1.1.1.133 | WP_092811604.1 | -
UDCPRT: Rhamnosyl transferase | DTDP-L-rhamnose + Undecaprenyl diphosphate galactose → DTDP + H+ + Undecaprenyl diphosphate galactose-rhamnose | cytosol | - | - | -
UDCPMT: Mannosyl transferase | GDP-D-mannose + Undecaprenyl diphosphate galactose-rhamnose → GDP + H+ + Undecaprenyl diphosphate galactose-rhamnose-mannose | cytosol | - | - | -
GALUi: UTP-glucose-1-phosphate uridylyltransferase (irreversible) | D-Glucose 1-phosphate + H+ + UTP → Diphosphate + UDPglucose | cytosol | 2.7.7.9 | WP_092813249.1 | -
UDPGD: UDPglucose 6-dehydrogenase | H2O + 2 NAD+ + UDPglucose → 3 H+ + 2 NADH + UDP-D-glucuronate | cytosol | 1.1.1.22 | WP_092811187.1 | -
GF6PTA: Glutamine-fructose-6-phosphate transaminase | D-Fructose 6-phosphate + L-Glutamine → D-Glucosamine 6-phosphate + L-Glutamate | cytosol | 2.6.1.16 | WP_092812176.1 or WP_092814180.1 | -
PGAMT: Phosphoglucosamine mutase | D-Glucosamine 1-phosphate ⇌ D-Glucosamine 6-phosphate | cytosol | 5.4.2.10 | WP_092815568.1 | -
GLUR: Glutamate racemase | D-Glutamate ⇌ L-Glutamate | cytosol | 5.1.1.3 | WP_092816682.1 | -
MDDCP1ex: Murein D,D-carboxypeptidase (murein5px4p) (periplasm) | H2O + Two disacharide linked murein units, pentapeptide crosslinked tetrapeptide (A2pm->D-ala) (middle of chain) → D-Alanine + Two disacharide linked murein units, tetrapeptide corsslinked tetrapeptide (A2pm->D-ala) (middle of chain) | extracellular space | 3.4.16.4 | WP_092812794.1 | -
MDDCP2ex: Murein D,D-carboxypeptidase (murein5px4px4p) (periplasm) | H2O + Three disacharide linked murein units (pentapeptide crosslinked tetrapeptide (A2pm->D-ala) tetrapeptide corsslinked tetrapeptide (A2pm->D-ala)) (middle of chain) → D-Alanine + Three disacharide linked murein units (tetrapeptide crosslinked tetrapeptide (A2pm->D-ala) & tetrapeptide corsslinked tetrapeptide (A2pm->D-ala)) (middle of chain) | extracellular space | 3.4.16.4 | WP_092812794.1 | -
MDDCP3ex: Murein D,D-carboxypeptidase (murein5p5p) (periplasm) | H2O + Two linked disacharide pentapeptide murein units (uncrosslinked, middle of chain) → D-Alanine + Two linked disacharide pentapeptide and tetrapeptide murein units (uncrosslinked, middle of chain) | extracellular space | 3.4.16.4 | WP_092812794.1 | -
MDDCP4ex: Murein D,D-carboxypeptidase (murein5p4p) (periplasm) | H2O + Two linked disacharide pentapeptide and tetrapeptide murein units (uncrosslinked, middle of chain) → D-Alanine + Two linked disacharide tetrapeptide murein units (uncrosslinked, middle of chain) | extracellular space | 3.4.16.4 | WP_092812794.1 | -
MDDCP5ex: Murein D,D-carboxypeptidase (murein5p3p) (periplasm) | H2O + Two linked disacharide pentapeptide and tripeptide murein units (uncrosslinked, middle of chain) → D-Alanine + Two linked disacharide tetrapeptide and tripeptide murein units (uncrosslinked, middle of chain) | extracellular space | 3.4.16.4 | WP_092812794.1 | -
MI1PP: Myo-inositol 1-phosphatase | H2O + 1D-myo-Inositol 1-phosphate → Myo-Inositol + Phosphate | cytosol | 3.1.3.25 | WP_092809132.1 or WP_092813221.1 or WP_092816446.1 | -
UDCPDP: Undecaprenyl-diphosphatase | H2O + Undecaprenyl diphosphate → H+ + Phosphate + Undecaprenyl phosphate | cytosol | - | WP_092814742.1 | -
UDCPGT: Undecaprenol-phosphate galactosephosphotransferase | 2 H+ + Undecaprenyl phosphate + UDPgalactose → UMP + Undecaprenyl diphosphate galactose | cytosol | - | - | -
GDPMNP: GDP-mannose phyrophosphatase | GDP-D-mannose + H2O → GMP + 2 H+ + D-Mannose 1-phosphate | cytosol | 3.6.1.21 | WP_092809510.1 | -
MAN1PT2: Mannose-1-phosphate guanylyltransferase (GDP) | GDP + H+ + D-Mannose 1-phosphate → GDP-D-mannose + Phosphate | cytosol | 2.7.7.22 | WP_092809040.1 or WP_092815326.1 | -

Genes: WP_092811904.1, WP_092809860.1, WP_092810882.1, WP_092813636.1, WP_092810886.1, WP_092811902.1, WP_092812383.1, WP_092816617.1, WP_092816541.1, WP_092811382.1, WP_092811514.1, WP_092809181.1, WP_092811900.1, WP_092812023.1, WP_092809068.1, WP_092809046.1, WP_092809258.1, WP_092810066.1, WP_092812174.1, WP_092811600.1, WP_092813249.1, WP_092809510.1, WP_092812176.1, WP_092814180.1, WP_092816682.1, WP_092809040.1, WP_092815326.1, WP_092812794.1, WP_092809132.1, WP_092813221.1, WP_092816446.1, WP_092811015.1, WP_092815568.1, WP_092812076.1, WP_092811604.1, WP_092811602.1, WP_092811646.1, WP_092811011.1, WP_092808998.1, WP_092809295.1, WP_092811022.1, WP_092811018.1, WP_092811024.1, WP_092811380.1, WP_092814742.1, WP_092811187.1, WP_092811013.1